Organism: Beta vulgaris subsp. vulgaris
Source: MapMan bin assignment (MapMan store resource 534)

Dehydrogenase component P-protein (1):
bv_012000_yknj

Aminomethyltransferase component T-protein (1):
bv6_127540_qdph

Dihydrolipoyl dehydrogenase component L-protein (1):
bv3_059720_tshd

Lipoamide-containing component H-protein (2):
bv2_044720_cgkg, bv5_106360_ipey

MapMan bin: Photosynthesis > photorespiration > glycine decarboxylase complex
Identifier: 1.3.4
Parent bin: Photosynthesis > photorespiration
Child terms with annotated genes: Photosynthesis > photorespiration > glycine decarboxylase complex > glycine dehydrogenase component P-protein (1); Photosynthesis > photorespiration > glycine decarboxylase complex > aminomethyltransferase component T-protein (1); Photosynthesis > photorespiration > glycine decarboxylase complex > dihydrolipoyl dehydrogenase component L-protein (1); Photosynthesis > photorespiration > glycine decarboxylase complex > lipoamide-containing component H-protein (2)
